Lipoprotein biosynthesis (N-acyl transfer) in Thiomonas delicata

Class: Protein modification. Proteins placed by automatic annotation (unreviewed entries).

Member: apolipoprotein N-acyltransferase (EC 2.3.1.269). Genes: lnt (THIARS_40175, A0A238CZW8)
  N-terminal S-1,2-diacyl-sn-glyceryl-L-cysteinyl-[lipoprotein] + a glycerophospholipid = N-acyl-S-1,2-diacyl-sn-glyceryl-L-cysteinyl-[lipoprotein] + a 2-acyl-sn-glycero-3-phospholipid + H(+) [RHEA:48228]
